Protein biosynthesis > organelle machinery > mitochondrial ribosome > small ribosomal subunit proteome > component mtRPS15
Allium sativum, MapMan bin assignment (PLAZA 5.0)

Identifier: 17.7.1.2.13
Parent bin: Protein biosynthesis > organelle machinery > mitochondrial ribosome > small ribosomal subunit proteome

Genes assigned to this bin (1):
- Asa4G03664
